Organism: Aestuariibaculum suncheonense. Proteins placed by automatic annotation (unreviewed entries).

Sub-pathway: L-leucine from 3-methyl-2-oxobutanoate
Step 2 of 4: 3-isopropylmalate dehydratase (EC 4.2.1.33). Genes: leuC (ICJ84_08855, A0A8J6UAP7), leuD (ICJ84_08860, A0A8J6UH39)
  (2R,3S)-3-isopropylmalate = (2S)-2-isopropylmalate [RHEA:32287]
Step 3 of 4: 3-isopropylmalate dehydrogenase (EC 1.1.1.85). Genes: leuB (ICJ84_08870, A0A8J6UKB4)
  (2R,3S)-3-isopropylmalate + NAD(+) = 4-methyl-2-oxopentanoate + CO2 + NADH [RHEA:32271]
Step 4 of 4: branched-chain-amino-acid transaminase (EC 2.6.1.42). Genes: ICJ84_05495 (A0A8J6Q6G3)
  L-isoleucine + 2-oxoglutarate = (S)-3-methyl-2-oxopentanoate + L-glutamate [RHEA:24801]
  L-valine + 2-oxoglutarate = 3-methyl-2-oxobutanoate + L-glutamate [RHEA:24813]
  L-leucine + 2-oxoglutarate = 4-methyl-2-oxopentanoate + L-glutamate [RHEA:18321]

Pathway: L-leucine biosynthesis (amino-acid biosynthesis) in Aestuariibaculum suncheonense.
